Pathway: Purine metabolism - Leptospira interrogans serovar Copenhageni
KEGG pathway lic00230
Organism: Leptospira interrogans serovar Copenhageni (Prokaryotes > Bacteria > Spirochaetota > Leptospira)
Genes are placed on KEGG's reference pathway by orthology. The organism may not use every step.
Class: Metabolism > Nucleotide metabolism

## De novo purine biosynthesis, PRPP + glutamine => IMP (module M00048, complete in this genome)
1) 5-Phospho-alpha-D-ribose 1-diphosphate + L-Glutamine => 5-Phosphoribosylamine. 5-Phosphoribosylamine + Diphosphate + L-Glutamate <=> L-Glutamine + 5-Phospho-alpha-D-ribose 1-diphosphate + H2O (R01072, EC 2.4.2.14). Catalysed by amidophosphoribosyltransferase: purF (LIC_13262).
2) 5-Phosphoribosylamine => 5'-Phosphoribosylglycinamide. ATP + 5-Phosphoribosylamine + Glycine <=> ADP + Orthophosphate + 5'-Phosphoribosylglycinamide (R04144, EC 6.3.4.13). Catalysed by phosphoribosylamine---glycine ligase: purD (LIC_10472).
3) 5'-Phosphoribosylglycinamide => 5'-Phosphoribosyl-N-formylglycinamide. 10-Formyltetrahydrofolate + 5'-Phosphoribosylglycinamide <=> Tetrahydrofolate + 5'-Phosphoribosyl-N-formylglycinamide (R04325, EC 2.1.2.2). Catalysed by phosphoribosylglycinamide formyltransferase 1: purN (LIC_11656). Alternatively: Formate + ATP + 5'-Phosphoribosylglycinamide <=> ADP + Orthophosphate + 5'-Phosphoribosyl-N-formylglycinamide (R06974, EC 6.3.1.21). Catalysed by phosphoribosylglycinamide formyltransferase 2: purT (LIC_13413).
4) 5'-Phosphoribosyl-N-formylglycinamide => 2-(Formamido)-N1-(5'-phosphoribosyl)acetamidine. ATP + 5'-Phosphoribosyl-N-formylglycinamide + L-Glutamine + H2O <=> ADP + Orthophosphate + 2-(Formamido)-N1-(5'-phosphoribosyl)acetamidine + L-Glutamate (R04463, EC 6.3.5.3). Catalysed by phosphoribosylformylglycinamidine synthase subunit PurS: LIC_10680; phosphoribosylformylglycinamidine synthase subunit PurQ / glutaminase: purL (LIC_10681); phosphoribosylformylglycinamidine synthase subunit PurL: purQ (LIC_12402).
5) 2-(Formamido)-N1-(5'-phosphoribosyl)acetamidine => Aminoimidazole ribotide. ATP + 2-(Formamido)-N1-(5'-phosphoribosyl)acetamidine <=> ADP + Orthophosphate + Aminoimidazole ribotide (R04208, EC 6.3.3.1). Catalysed by phosphoribosylformylglycinamidine cyclo-ligase: purM (LIC_11123).
6) Aminoimidazole ribotide => 5-Carboxyamino-1-(5-phospho-D-ribosyl)imidazole. ATP + Aminoimidazole ribotide + HCO3- <=> ADP + Orthophosphate + 5-Carboxyamino-1-(5-phospho-D-ribosyl)imidazole (R07404, EC 6.3.4.18). Catalysed by 5-(carboxyamino)imidazole ribonucleotide synthase: purK (LIC_12293).
7) 5-Carboxyamino-1-(5-phospho-D-ribosyl)imidazole <=> 1-(5-Phospho-D-ribosyl)-5-amino-4-imidazolecarboxylate (R07405, EC 5.4.99.18). Catalysed by 5-(carboxyamino)imidazole ribonucleotide mutase: purE (LIC_12292).
8) 1-(5-Phospho-D-ribosyl)-5-amino-4-imidazolecarboxylate <=> 1-(5'-Phosphoribosyl)-5-amino-4-(N-succinocarboxamide)-imidazole. ATP + 1-(5-Phospho-D-ribosyl)-5-amino-4-imidazolecarboxylate + L-Aspartate <=> ADP + Orthophosphate + 1-(5'-Phosphoribosyl)-5-amino-4-(N-succinocarboxamide)-imidazole (R04591, EC 6.3.2.6). Catalysed by phosphoribosylaminoimidazole-succinocarboxamide synthase: purC (LIC_10679).
9) 1-(5'-Phosphoribosyl)-5-amino-4-(N-succinocarboxamide)-imidazole <=> 1-(5'-Phosphoribosyl)-5-amino-4-imidazolecarboxamide. 1-(5'-Phosphoribosyl)-5-amino-4-(N-succinocarboxamide)-imidazole <=> Fumarate + 1-(5'-Phosphoribosyl)-5-amino-4-imidazolecarboxamide (R04559, EC 4.3.2.2). Catalysed by adenylosuccinate lyase: purB (LIC_11016).
10) 1-(5'-Phosphoribosyl)-5-amino-4-imidazolecarboxamide => 1-(5'-Phosphoribosyl)-5-formamido-4-imidazolecarboxamide. 10-Formyltetrahydrofolate + 1-(5'-Phosphoribosyl)-5-amino-4-imidazolecarboxamide <=> Tetrahydrofolate + 1-(5'-Phosphoribosyl)-5-formamido-4-imidazolecarboxamide (R04560, EC 2.1.2.3). Catalysed by phosphoribosylaminoimidazolecarboxamide formyltransferase / IMP cyclohydrolase: purH (LIC_11655).
11) 1-(5'-Phosphoribosyl)-5-formamido-4-imidazolecarboxamide <=> IMP. IMP + H2O <=> 1-(5'-Phosphoribosyl)-5-formamido-4-imidazolecarboxamide (R01127, EC 3.5.4.10). Catalysed by phosphoribosylaminoimidazolecarboxamide formyltransferase / IMP cyclohydrolase: purH.

## Adenine ribonucleotide biosynthesis, IMP => ADP,ATP (module M00049, complete in this genome)
1) IMP => N6-(1,2-Dicarboxyethyl)-AMP. GTP + IMP + L-Aspartate <=> GDP + Orthophosphate + N6-(1,2-Dicarboxyethyl)-AMP (R01135, EC 6.3.4.4). Catalysed by adenylosuccinate synthase: purA (LIC_12565).
2) N6-(1,2-Dicarboxyethyl)-AMP => AMP. N6-(1,2-Dicarboxyethyl)-AMP <=> Fumarate + AMP (R01083, EC 4.3.2.2). Catalysed by adenylosuccinate lyase: purB.
3) AMP <=> ADP. ATP + AMP <=> 2 ADP (R00127, EC 2.7.4.3). Catalysed by adenylate kinase: adk (LIC_12852).
4) ADP <=> ATP. ATP + NDP <=> ADP + Nucleoside triphosphate (R00331, EC 2.7.4.6). Catalysed by nucleoside-diphosphate kinase: ndk (LIC_13326).

## Guanine ribonucleotide biosynthesis, IMP => GDP,GTP (module M00050, partly present)
1) IMP => Xanthosine 5'-phosphate. IMP + NAD+ + H2O <=> Xanthosine 5'-phosphate + NADH + H+ (R01130, EC 1.1.1.205). Catalysed by IMP dehydrogenase: guaB (LIC_11919).
2) Xanthosine 5'-phosphate => GMP. ATP + Xanthosine 5'-phosphate + Ammonia <=> AMP + Diphosphate + GMP (R01230, EC 6.3.5.2). Catalysed by GMP synthase (glutamine-hydrolysing): guaA (LIC_11831). Alternatively: ATP + Xanthosine 5'-phosphate + L-Glutamine + H2O <=> AMP + Diphosphate + GMP + L-Glutamate (R01231, EC 6.3.5.2). Catalysed by GMP synthase (glutamine-hydrolysing): guaA.
3) GMP <=> GDP. Reaction R00332. No gene is listed for this step.
4) GDP <=> GTP. ATP + GDP <=> ADP + GTP (R00330, EC 2.7.4.6). Catalysed by nucleoside-diphosphate kinase: ndk.

## Deoxyribonucleotide biosynthesis, ADP/GDP/CDP/UDP => dATP/dGTP/dCTP/dUTP (module M00053, partly present)
1) ADP => dADP. dADP + Thioredoxin disulfide + H2O <=> Thioredoxin + ADP (R02017, EC 1.17.4.1). Catalysed by ribonucleoside-diphosphate reductase alpha chain: nrdA (LIC_11587).
2) dADP <=> dATP. ATP + dADP <=> ADP + dATP (R01137, EC 2.7.4.6). Catalysed by nucleoside-diphosphate kinase: ndk.
3) New starting compound: GDP => dGDP. dGDP + Thioredoxin disulfide + H2O <=> GDP + Thioredoxin (R02019, EC 1.17.4.1). Catalysed by ribonucleoside-diphosphate reductase alpha chain: nrdA.
4) dGDP <=> dGTP. ATP + dGDP <=> ADP + dGTP (R01857, EC 2.7.4.6). Catalysed by nucleoside-diphosphate kinase: ndk.
5) New starting compound: CDP => dCDP. dCDP + Thioredoxin disulfide + H2O <=> Thioredoxin + CDP (R02024, EC 1.17.4.1). Catalysed by ribonucleoside-diphosphate reductase alpha chain: nrdA.
6) dCDP => dCTP. ATP + dCDP <=> ADP + dCTP (R02326, EC 2.7.4.6). Catalysed by nucleoside-diphosphate kinase: ndk.
7) New starting compound: UDP => dUDP. dUDP + Thioredoxin disulfide + H2O <=> Thioredoxin + UDP (R02018, EC 1.17.4.1). Catalysed by ribonucleoside-diphosphate reductase alpha chain: nrdA.
8) dUDP => dUTP. ATP + dUDP <=> ADP + dUTP (R02331, EC 2.7.4.6). Catalysed by nucleoside-diphosphate kinase: ndk.

## Adenine ribonucleotide degradation, AMP => Urate (module M00958, partly present)
1) AMP => IMP. Reaction R00181. No gene is listed for this step.
2) IMP => Inosine. IMP + H2O <=> Inosine + Orthophosphate (R01126, EC 3.1.3.5). Catalysed by 5'/3'-nucleotidase: surE (LIC_13094).
3) From the substrate of step 1: AMP => Adenosine. AMP + H2O <=> Adenosine + Orthophosphate (R00183, EC 3.1.3.5). Catalysed by 5'/3'-nucleotidase: surE.
4) Adenosine => Inosine. Adenosine + H2O <=> Inosine + Ammonia (R01560, EC 3.5.4.4). Catalysed by purine-nucleoside/S-methyl-5'-thioadenosine phosphorylase / adenosine deaminase: LIC_11770.
5) Inosine <=> Hypoxanthine. Inosine + Orthophosphate <=> Hypoxanthine + alpha-D-Ribose 1-phosphate (R01863, EC 2.4.2.1). Catalysed by purine-nucleoside/S-methyl-5'-thioadenosine phosphorylase / adenosine deaminase: LIC_11770; purine/pyrimidine-nucleoside phosphorylase: LIC_12681.
6) Hypoxanthine => Xanthine. Reaction R01768 or R01769. No gene is listed for this step.
7) Xanthine => Urate. Reaction R02103 or R02107. No gene is listed for this step.

## Guanine ribonucleotide degradation, GMP => Urate (module M00959, partly present)
1) GMP => Guanosine. GMP + H2O <=> Guanosine + Orthophosphate (R01227, EC 3.1.3.5). Catalysed by 5'/3'-nucleotidase: surE.
2) Guanosine <=> Guanine. Guanosine + Orthophosphate <=> Guanine + alpha-D-Ribose 1-phosphate (R02147, EC 2.4.2.1). Catalysed by purine-nucleoside/S-methyl-5'-thioadenosine phosphorylase / adenosine deaminase: LIC_11770; purine/pyrimidine-nucleoside phosphorylase: LIC_12681.
3) Guanine => Xanthine. Reaction R01676. No gene is listed for this step.
4) Xanthine => Urate. Reaction R02103 or R02107. No gene is listed for this step.

## Further reactions
- D-Ribose 5-phosphate => 5-Phospho-alpha-D-ribose 1-diphosphate. ATP + D-Ribose 5-phosphate <=> AMP + 5-Phospho-alpha-D-ribose 1-diphosphate (R01049, EC 2.7.6.1). Catalysed by ribose-phosphate pyrophosphokinase: prs (LIC_10429).
- 1-(5'-Phosphoribosyl)-5-amino-4-imidazolecarboxamide <=> 5-Amino-4-imidazolecarboxyamide. 1-(5'-Phosphoribosyl)-5-amino-4-imidazolecarboxamide + Diphosphate <=> 5-Amino-4-imidazolecarboxyamide + 5-Phospho-alpha-D-ribose 1-diphosphate (R04378, EC 2.4.2.7). Catalysed by adenine phosphoribosyltransferase: apt (LIC_20142).
- Hypoxanthine => IMP. IMP + Diphosphate <=> Hypoxanthine + 5-Phospho-alpha-D-ribose 1-diphosphate (R01132, EC 2.4.2.8). Catalysed by hypoxanthine phosphoribosyltransferase: hpt (LIC_13438).
- dAMP <=> dADP. ATP + dAMP <=> ADP + dADP (R01547, EC 2.7.4.3). Catalysed by adenylate kinase: adk.
- dAMP <=> Deoxyadenosine. dAMP + H2O <=> Deoxyadenosine + Orthophosphate (R02088, EC 3.1.3.5). Catalysed by 5'/3'-nucleotidase: surE.
- AMP <=> Adenine. AMP + Diphosphate <=> Adenine + 5-Phospho-alpha-D-ribose 1-diphosphate (R00190, EC 2.4.2.7). Catalysed by adenine phosphoribosyltransferase: apt.
- Adenosine <=> Adenine. Adenosine + Orthophosphate <=> Adenine + alpha-D-Ribose 1-phosphate (R01561, EC 2.4.2.1). Catalysed by purine-nucleoside/S-methyl-5'-thioadenosine phosphorylase / adenosine deaminase: LIC_11770; purine/pyrimidine-nucleoside phosphorylase: LIC_12681.
- Xanthine => Xanthosine 5'-phosphate. Xanthosine 5'-phosphate + Diphosphate <=> Xanthine + 5-Phospho-alpha-D-ribose 1-diphosphate (R02142, EC 2.4.2.8). Catalysed by hypoxanthine phosphoribosyltransferase: hpt.
- Xanthosine 5'-phosphate => Xanthosine. Xanthosine 5'-phosphate + H2O <=> Xanthosine + Orthophosphate (R02719, EC 3.1.3.5). Catalysed by 5'/3'-nucleotidase: surE.
- Xanthosine <=> Xanthine. Xanthosine + Orthophosphate <=> Xanthine + alpha-D-Ribose 1-phosphate (R02297, EC 2.4.2.1). Catalysed by purine/pyrimidine-nucleoside phosphorylase: LIC_12681.
- ADP => P1,P4-Bis(5'-adenosyl)tetraphosphate. ADP + ATP <=> Orthophosphate + P1,P4-Bis(5'-adenosyl)tetraphosphate (R00126, EC 2.7.7.53). Catalysed by ATP adenylyltransferase: LIC_11870.
- ATP => AMP. ATP + H2O <=> AMP + Diphosphate (R00087, EC 3.6.1.9). Catalysed by nucleoside triphosphate diphosphatase: LIC_13240.
- ATP => 3',5'-Cyclic AMP. ATP <=> 3',5'-Cyclic AMP + Diphosphate (R00089, EC 4.6.1.1). Catalysed by adenylate cyclase: LIC_10245, LIC_10862, LIC_10900, LIC_11095, LIC_11343, LIC_11437, LIC_12506, LIC_12598, cyaA (LIC_12670), LIC_13004, LIC_13072, LIC_13201, LIC_20075.
- Guanine => GMP. GMP + Diphosphate <=> Guanine + 5-Phospho-alpha-D-ribose 1-diphosphate (R01229, EC 2.4.2.8). Catalysed by hypoxanthine phosphoribosyltransferase: hpt.
- dGTP => dGMP. dGTP + H2O <=> dGMP + Diphosphate (R01855, EC 3.6.1.-). Catalysed by XTP/dITP diphosphohydrolase: LIC_10549.
- dGMP <=> Deoxyguanosine. dGMP + H2O <=> Deoxyguanosine + Orthophosphate (R01968, EC 3.1.3.5). Catalysed by 5'/3'-nucleotidase: surE.
- N6-Succino-2-amino-2'-deoxyadenylate => dZMP. N6-Succino-2-amino-2'-deoxyadenylate <=> dZMP + Fumarate (R12851, EC 4.3.2.2). Catalysed by adenylosuccinate lyase: purB.
- dZDP => dZTP. dZDP + ATP <=> dZTP + ADP (R12853, EC 2.7.4.6). Catalysed by nucleoside-diphosphate kinase: ndk.
- dGTP => Deoxyguanosine. dGTP + H2O <=> Deoxyguanosine + Triphosphate (R01856, EC 3.1.5.1). Catalysed by dGTPase: dgt (LIC_11663).
- GTP => GMP. GTP + H2O <=> GMP + Diphosphate (R00426, EC 3.6.1.9). Catalysed by nucleoside triphosphate diphosphatase: LIC_13240.
- GTP => Guanosine 3'-diphosphate 5'-triphosphate. ATP + GTP <=> AMP + Guanosine 3'-diphosphate 5'-triphosphate (R00429, EC 2.7.6.5). Catalysed by GTP diphosphokinase / guanosine-3',5'-bis(diphosphate) 3'-diphosphatase: LIC_11012.
- Guanosine 3'-diphosphate 5'-triphosphate <=> Guanosine 3',5'-bis(diphosphate). Guanosine 3'-diphosphate 5'-triphosphate + H2O <=> Guanosine 3',5'-bis(diphosphate) + Orthophosphate (R03409, EC 3.6.1.11, 3.6.1.40). Catalysed by exopolyphosphatase / guanosine-5'-triphosphate,3'-diphosphate pyrophosphatase: ppx (LIC_11257).
- Guanosine 3',5'-bis(diphosphate) <=> GDP. Guanosine 3',5'-bis(diphosphate) + H2O <=> GDP + Diphosphate (R00336, EC 3.1.7.2). Catalysed by GTP diphosphokinase / guanosine-3',5'-bis(diphosphate) 3'-diphosphatase: LIC_11012.
- GTP => 3',5'-Cyclic GMP. GTP <=> 3',5'-Cyclic GMP + Diphosphate (R00434, EC 4.6.1.1). Catalysed by adenylate cyclase: LIC_10245, LIC_10862, LIC_10900, LIC_11095, LIC_11343, LIC_11437, LIC_12506, LIC_12598, cyaA, LIC_13004, LIC_13072, LIC_13201, LIC_20075.
- IDP <=> ITP. ATP + IDP <=> ADP + ITP (R00722, EC 2.7.4.6). Catalysed by nucleoside-diphosphate kinase: ndk.
- ITP => IMP. ITP + H2O <=> IMP + Diphosphate (R00720, EC 3.6.1.66). Catalysed by XTP/dITP diphosphohydrolase: LIC_10549; nucleoside triphosphate diphosphatase: LIC_13240.
- ADP-ribose => D-Ribose 5-phosphate. ADP-ribose + H2O <=> AMP + D-Ribose 5-phosphate (R01054, EC 3.6.1.13, 3.6.1.-). Catalysed by ADP-ribose diphosphatase: LIC_12589.
- alpha-D-Ribose 1-phosphate <=> D-Ribose 5-phosphate (R01057, EC 5.4.2.2). Catalysed by phosphoglucomutase: manB (LIC_11766).
- XTP => Xanthosine 5'-phosphate. XTP + H2O <=> Xanthosine 5'-phosphate + Diphosphate (R02720, EC 3.6.1.66). Catalysed by XTP/dITP diphosphohydrolase: LIC_10549.
- dIDP <=> dITP. ATP + dIDP <=> ADP + dITP (R03530, EC 2.7.4.6). Catalysed by nucleoside-diphosphate kinase: ndk.
- dITP => 2'-Deoxyinosine 5'-phosphate. dITP + H2O <=> 2'-Deoxyinosine 5'-phosphate + Diphosphate (R03531, EC 3.6.1.66). Catalysed by XTP/dITP diphosphohydrolase: LIC_10549.
- 3'-AMP => Adenosine. 3'-AMP + H2O <=> Adenosine + Orthophosphate (R01562, EC 3.1.3.6). Catalysed by 5'/3'-nucleotidase: surE.
- Guanosine 3'-phosphate => Guanosine. Guanosine 3'-phosphate + H2O <=> Guanosine + Orthophosphate (R02148, EC 3.1.3.6). Catalysed by 5'/3'-nucleotidase: surE.
- Sulfate => Adenylyl sulfate. ATP + Sulfate <=> Diphosphate + Adenylyl sulfate (R00529, EC 2.7.7.4). Catalysed by sulfate adenylyltransferase subunit 1: cysN (LIC_13370); sulfate adenylyltransferase subunit 2: cysD (LIC_13371).
- Adenylyl sulfate => P1,P4-Bis(5'-adenosyl)tetraphosphate. Adenylyl sulfate + ATP <=> Sulfate + P1,P4-Bis(5'-adenosyl)tetraphosphate (R01618, EC 2.7.7.53). Catalysed by ATP adenylyltransferase: LIC_11870.

## Compounds on the reference map, across all species
ATP; ADP; CO2; Ammonia; AMP; GDP; Glycine; DNA; GTP; RNA; Glyoxylate; 3'-Phosphoadenylyl sulfate; Adenosine 3',5'-bisphosphate; Sulfate; L-Glutamine; ITP; Urea; IDP; D-Ribose 5-phosphate; 5-Phospho-alpha-D-ribose 1-diphosphate; IMP; dATP; GMP; Adenine; Carbamoyl phosphate; dADP; Oxalate; Adenosine; Adenylyl sulfate; Guanine; Hypoxanthine; dGTP; HCO3-; Inosine; ADP-ribose; Deoxyguanosine; dAMP; dGDP; dGMP; Urate; Xanthine; Guanosine; Allantoate; Deoxyadenosine; 3',5'-Cyclic AMP; (S)-Ureidoglycolate; alpha-D-Ribose 1-phosphate; Xanthosine 5'-phosphate; XTP; Oxalureate; 3',5'-Cyclic GMP; Guanosine 3',5'-bis(diphosphate); P1,P4-Bis(5'-adenosyl)tetraphosphate; P1,P4-Bis(5'-guanosyl) tetraphosphate; dIDP; dITP; 3'-AMP; Oxamate; Xanthosine; (S)-Ureidoglycine; (R)(-)-Allantoin; (S)-Allantoin; 2',3'-Cyclic AMP; N-Formiminoglycine; 5-Phosphoribosylamine; Aminoimidazole ribotide; Adenosine tetraphosphate; Inosine 5'-tetraphosphate; N6-(1,2-Dicarboxyethyl)-AMP; 5'-Phosphoribosylglycinamide; 5-Amino-4-imidazolecarboxyamide; 5'-Phosphoribosyl-N-formylglycinamide; P1,P4-Bis(5'-xanthosyl) tetraphosphate; Guanosine 3'-diphosphate 5'-triphosphate; 2-(Formamido)-N1-(5'-phosphoribosyl)acetamidine; 1-(5'-Phosphoribosyl)-5-amino-4-imidazolecarboxamide; 1-(5'-Phosphoribosyl)-5-formamido-4-imidazolecarboxamide; 1-(5-Phospho-D-ribosyl)-5-amino-4-imidazolecarboxylate; 1-(5'-Phosphoribosyl)-5-amino-4-(N-succinocarboxamide)-imidazole; 5-Aminoimidazole; Deoxyinosine; Urate-3-ribonucleoside; 5-Ureido-4-imidazole carboxylate; 5-Amino-4-imidazole carboxylate; Acetyl adenylate; Guanosine 3'-phosphate; 2',3'-Cyclic GMP; Imidazolone; 2'-Deoxyinosine 5'-phosphate; P1,P3-Bis(5'-adenosyl) triphosphate; 5'-Benzoylphosphoadenosine; 5'-Butyrylphosphoinosine; 5-Hydroxyisourate; 5-Hydroxy-2-oxo-4-ureido-2,5-dihydro-1H-imidazole-5-carboxylate; 5-Carboxyamino-1-(5-phospho-D-ribosyl)imidazole; N6-Succino-2-amino-2'-deoxyadenylate; dZMP; dZDP; dZTP; 8-Hydroxyadenine; 2,8-Dihydroxyadenine

## Modules complete in this genome
- De novo purine biosynthesis, PRPP + glutamine => IMP (M00048)
- Adenine ribonucleotide biosynthesis, IMP => ADP,ATP (M00049)
- PRPP biosynthesis, ribose-5P => PRPP (M00005)

## Related pathways
- Pentose phosphate pathway; Arginine biosynthesis; Alanine, aspartate and glutamate metabolism; Glycine, serine and threonine metabolism; Histidine metabolism; Glyoxylate and dicarboxylate metabolism; Thiamine metabolism; Riboflavin metabolism; Folate biosynthesis
